Pathway: D-Amino acid metabolism - Mus musculus (house mouse)
KEGG pathway mmu00470
Organism: Mus musculus (house mouse) (Eukaryotes > Animals > Mammals > Rodents)
Class: Metabolism > Metabolism of other amino acids

[Reactions]
* cis-4-Hydroxy-D-proline => 1-Pyrroline-4-hydroxy-2-carboxylate. cis-4-Hydroxy-D-proline + Oxygen <=> 1-Pyrroline-4-hydroxy-2-carboxylate + Hydrogen peroxide (R04221, EC 1.4.3.3). Catalysed by D-amino-acid oxidase: Dao (13142).
* D-Ornithine => 5-Amino-2-oxopentanoic acid. D-Ornithine + H2O + Oxygen <=> 5-Amino-2-oxopentanoic acid + Ammonia + Hydrogen peroxide (R02457, EC 1.4.3.3). Catalysed by D-amino-acid oxidase: Dao.
* D-Arginine => 5-Guanidino-2-oxopentanoate. D-Arginine + H2O + Oxygen <=> 5-Guanidino-2-oxopentanoate + Ammonia + Hydrogen peroxide (R02923, EC 1.4.3.3). Catalysed by D-amino-acid oxidase: Dao.
* D-Aspartate => Oxaloacetate. D-Aspartate + H2O + Oxygen <=> Oxaloacetate + Ammonia + Hydrogen peroxide (R00359, EC 1.4.3.1). Catalysed by D-aspartate oxidase: Ddo (70503).
* D-Glutamine => D-Glutamate. D-Glutamine + H2O <=> D-Glutamate + Ammonia (R01579, EC 3.5.1.2). Catalysed by glutaminase: Gls (14660), Gls2 (216456).
* D-Glutamate => 5-Oxo-D-proline. D-Glutamate <=> 5-Oxo-D-proline + H2O (R01583, EC 4.2.1.48). Catalysed by D-glutamate cyclase: Dglucy (217830).
* L-Serine <=> D-Serine (R00589, EC 5.1.1.18). Catalysed by serine racemase: Srr (27364).
* D-Proline => 1-Pyrroline-2-carboxylate. D-Proline + Oxygen <=> 1-Pyrroline-2-carboxylate + Hydrogen peroxide (R02894, EC 1.4.3.3). Catalysed by D-amino-acid oxidase: Dao.

[Compounds on the reference map, across all species]
Pyruvate; L-Glutamate; 2-Oxoglutarate; Oxaloacetate; Glycine; L-Alanine; L-Lysine; L-Aspartate; L-Arginine; L-Glutamine; L-Serine; L-Methionine; L-Ornithine; L-Phenylalanine; Acetaldehyde; L-Cysteine; D-Alanine; Putrescine; L-Histidine; L-Proline; Phenylpyruvate; L-Threonine; D-Glutamate; D-Aspartate; 5-Aminopentanoate; 2,5-Dioxopentanoate; D-Ornithine; N-Acetyl-L-glutamate; LL-2,6-Diaminoheptanedioate; meso-2,6-Diaminoheptanedioate; UDP-N-acetylmuramoyl-L-alanyl-D-glutamate; D-Lysine; D-Serine; D-Proline; D-Arginine; D-Cysteine; D-Glutamine; D-Threonine; D-Methionine; D-Alanyl-D-alanine; 5-Amino-2-oxopentanoic acid; Hydroxyproline; 4-Methylthio-2-oxobutanoic acid; Bacitracin; Cadaverine; D-Lombricine; 5-Oxo-D-proline; D-Phenylalanine; N-Phospho-D-lombricine; 6-Amino-2-oxohexanoate; 2-Amino-4-oxopentanoic acid; cis-4-Hydroxy-D-proline; 1-Pyrroline-2-carboxylate; 5-Guanidino-2-oxopentanoate; 5-D-Glutamyl-D-glutamyl-peptide; (2R,4S)-2,4-Diaminopentanoate; O-D-Alanyl-poly(ribitol phosphate); 1-Pyrroline-4-hydroxy-2-carboxylate; D-Alanyl-alanyl-poly(glycerolphosphate); (2R,5S)-2,5-Diaminohexanoate; N-Acetyl-D-phenylalanine; 2-Amino-5-oxohexanoate; Linatine; 2-Oxo-4-hydroxy-5-aminovalerate; Pyrrole-2-carboxylate; D-Histidine; Staphylopine; (2S)-2-Amino-4-{[(1R)-1-carboxy-2-(1H-imidazol-4-yl)ethyl]amino}butanoate; N-Acetyl-D-glutamate

[Related pathways]
* Glycolysis / Gluconeogenesis; Citrate cycle (TCA cycle); Alanine, aspartate and glutamate metabolism; Glycine, serine and threonine metabolism; Cysteine and methionine metabolism; Lysine degradation; Arginine and proline metabolism; Histidine metabolism; Phenylalanine metabolism; Pyruvate metabolism

[References]
* Miyamoto T and Homma H. D-Amino acid metabolism in bacteria. J Biochem 170:5-13 (2021) PMID:33788945
* Ghssein G et al. Biosynthesis of a broad-spectrum nicotianamine-like metallophore in Staphylococcus aureus. Science 352:1105-9 (2016) PMID:27230378
